Pentose phosphate pathway in Aspergillus niger CBS 513.88

Class: Carbohydrate degradation. Proteins placed by automatic annotation (unreviewed entries).

Sub-pathway: D-ribose 5-phosphate from D-ribulose 5-phosphate (non-oxidative stage)
Step 1 of 1: ribose-5-phosphate isomerase (EC 5.3.1.6). Genes: An11g00470 (A5ABI2)
  aldehydo-D-ribose 5-phosphate = D-ribulose 5-phosphate [RHEA:14657]

Sub-pathway: D-glyceraldehyde 3-phosphate and beta-D-fructose 6-phosphate from D-ribose 5-phosphate and D-xylulose 5-phosphate (non-oxidative stage)
Step 2 of 3: transaldolase (EC 2.2.1.2). Genes: An07g03160 (A2QMS6), An07g03850 (A2QMZ4)
  D-sedoheptulose 7-phosphate + D-glyceraldehyde 3-phosphate = D-erythrose 4-phosphate + beta-D-fructose 6-phosphate [RHEA:17053]

Sub-pathway: D-ribulose 5-phosphate from D-glucose 6-phosphate (oxidative stage)
Step 1 of 3: glucose-6-phosphate dehydrogenase (NADP(+)) (EC 1.1.1.49); glucose-6-phosphate dehydrogenase [NAD(P)(+)] (EC 1.1.1.363). Genes: gsdA (An02g12140, A2QET1)
  D-glucose 6-phosphate + NADP(+) = 6-phospho-D-glucono-1,5-lactone + NADPH + H(+) [RHEA:15841]
Step 2 of 3: 6-phosphogluconolactonase (EC 3.1.1.31). Genes: An01g05150 (A2Q8Q2)
  6-phospho-D-glucono-1,5-lactone + H2O = 6-phospho-D-gluconate + H(+) [RHEA:12556]
Step 3 of 3: phosphogluconate dehydrogenase (NADP(+)-dependent, decarboxylating) (EC 1.1.1.44). Genes: An11g02040 (A2QVN4), An11g06120 (A2QWR3)
  6-phospho-D-gluconate + NADP(+) = D-ribulose 5-phosphate + CO2 + NADPH [RHEA:10116]

Sub-pathway: D-xylulose 5-phosphate from D-ribulose 5-phosphate (non-oxidative stage)
Step 1 of 1: ribulose-phosphate 3-epimerase (EC 5.1.3.1). Genes: An09g03450 (A2QTW0)
  D-ribulose 5-phosphate = D-xylulose 5-phosphate [RHEA:13677]
